Organism: Salibacterium salarium. Proteins placed by automatic annotation (unreviewed entries).

Sub-pathway: N(2)-acetyl-L-ornithine from L-glutamate
Step 1 of 4: amino-acid N-acetyltransferase (EC 2.3.1.1); glutamate N-acetyltransferase (EC 2.3.1.35). Genes: argJ (D7Z54_22995, A0A428MXZ9), argJ (D7Z54_22115, A0A428MYJ0)
  L-glutamate + acetyl-CoA = N-acetyl-L-glutamate + CoA + H(+) [RHEA:24292]
  N(2)-acetyl-L-ornithine + L-glutamate = N-acetyl-L-glutamate + L-ornithine [RHEA:15349]
Step 2 of 4: acetylglutamate kinase (EC 2.7.2.8). Genes: argB (D7Z54_23000, A0A3R9PHV0), argB (D7Z54_22120, A0A3R9RAT9)
  N-acetyl-L-glutamate + ATP = N-acetyl-L-glutamyl 5-phosphate + ADP [RHEA:14629]
Step 3 of 4: N-acetyl-gamma-glutamyl-phosphate reductase (EC 1.2.1.38). Genes: argC (D7Z54_22990, A0A3R9WPV0), argC (D7Z54_22110, A0A428MYH7)
  N-acetyl-L-glutamate 5-semialdehyde + phosphate + NADP(+) = N-acetyl-L-glutamyl 5-phosphate + NADPH + H(+) [RHEA:21588]
Step 4 of 4: acetylornithine transaminase (EC 2.6.1.11). Genes: argD (D7Z54_23005, A0A3R9P4M8), argD (D7Z54_22125, A0A3R9Q0T5)
  N(2)-acetyl-L-ornithine + 2-oxoglutarate = N-acetyl-L-glutamate 5-semialdehyde + L-glutamate [RHEA:18049]

Sub-pathway: carbamoyl phosphate from bicarbonate
Step 1 of 1: carbamoyl-phosphate synthase (glutamine-hydrolyzing) (EC 6.3.5.5). Genes: carA (D7Z54_21125, A0A3R9P2D6), carA (D7Z54_22130, A0A3R9P685), carA (D7Z54_21630, A0A3R9Q0Y7), carA (D7Z54_23010, A0A3R9RAK4)
  hydrogencarbonate + L-glutamine + 2 ATP + H2O = carbamoyl phosphate + L-glutamate + 2 ADP + phosphate + 2 H(+) [RHEA:18633]
  L-glutamine + H2O = L-glutamate + NH4(+) [RHEA:15889]
Step 1 of 1: carbamoyl-phosphate synthase (glutamine-hydrolyzing) (EC 6.3.5.5); carbamoyl-phosphate synthase (ammonia) (EC 6.3.4.16). Genes: carB (D7Z54_23015, A0A3R9Q0I9), carB (D7Z54_22135, A0A3R9QIJ8), carB (D7Z54_21130, A0A3R9QQU6), carB (D7Z54_21625, A0A428MYS9)
  hydrogencarbonate + L-glutamine + 2 ATP + H2O = carbamoyl phosphate + L-glutamate + 2 ADP + phosphate + 2 H(+) [RHEA:18633]
  hydrogencarbonate + NH4(+) + 2 ATP = carbamoyl phosphate + 2 ADP + phosphate + 2 H(+) [RHEA:18029]

Sub-pathway: L-arginine from L-ornithine and carbamoyl phosphate
Step 2 of 3: argininosuccinate synthase (EC 6.3.4.5). Genes: argG (D7Z54_06895, A0A3R9QMT5), argG (D7Z54_13050, A0A428N3B4)
  L-citrulline + L-aspartate + ATP = 2-(N(omega)-L-arginino)succinate + AMP + diphosphate + H(+) [RHEA:10932]
Step 3 of 3: argininosuccinate lyase (EC 4.3.2.1). Genes: argH (D7Z54_06900, A0A3R9WVC4), argH (D7Z54_13055, A0A428N3N2)
  2-(N(omega)-L-arginino)succinate = fumarate + L-arginine [RHEA:24020]

Not placed at a step:
Other members. Genes: argR (D7Z54_05365, A0A3R9QN56), argR (D7Z54_17470, A0A428N149)

Pathway: L-arginine biosynthesis (amino-acid biosynthesis) in Salibacterium salarium.
